Na+-translocating NADH dehydrogenase in Lautropia mirabilis NCTC12852

Genome GCF_900637555.1 (Betaproteobacteria); 7 of 7 orthologous groups present.

- NqrA, Na+-transporting NADH:ubiquinone oxidoreductase, subunit NqrA (COG1726; EC 7.2.1.1): EL249_RS11745 (WP_005672099.1, 449 aa)
- NqrB, Na+-transporting NADH:ubiquinone oxidoreductase, subunit NqrB (COG1805; EC 7.2.1.1): EL249_RS11750 (WP_005672097.1, 404 aa)
- NqrC, Na+-transporting NADH:ubiquinone oxidoreductase, subunit NqrC (COG2869; EC 7.2.1.1): EL249_RS11755 (WP_005672096.1, 274 aa)
- NqrD, Na+-transporting NADH:ubiquinone oxidoreductase, subunit NqrD (COG1347; EC 7.2.1.1): EL249_RS11760 (WP_005672094.1, 222 aa)
- NqrE, Na+-transporting NADH:ubiquinone oxidoreductase, subunit NqrE (COG2209; EC 7.2.1.1): EL249_RS11765 (WP_005672092.1, 203 aa)
- NqrF, Na+-transporting NADH:ubiquinone oxidoreductase, subunit NqrF (COG2871; EC 7.2.1.1): EL249_RS11770 (WP_005672090.1, 408 aa)
- NqrM, Na+-NQR maturation protein NqrM (COG2991): EL249_RS11780 (WP_197721588.1, 101 aa)
